Organism: Coffea canephora
Source: MapMan bin assignment (PLAZA 5.0)

Genes assigned to this bin (1):
- Cc09_g03080

MapMan bin: Protein biosynthesis > translation initiation > Pre-Initiation Complex (PIC) module > eIF2 Met-tRNA binding factor activity > eIF2-alpha kinase co-activator (ILITHYIA/GCN1)
Identifier: 17.4.1.2.6
Parent bin: Protein biosynthesis > translation initiation > Pre-Initiation Complex (PIC) module > eIF2 Met-tRNA binding factor activity
